Organism: Fragaria vesca
Source: MapMan bin assignment (PLAZA 5.0)

Coupled receptor (1):
FvH4_2g30820

Heterotrimeric complex (10):
FvH4_1g08850, FvH4_1g14590, FvH4_2g07400, FvH4_2g08680, FvH4_2g22840, FvH4_2g30640, FvH4_2g30860, FvH4_4g01800, FvH4_5g17740, FvH4_5g23320

Regulator (1):
FvH4_4g24980

MapMan bin: Multi-process regulation > G-protein-dependent signalling
Identifier: 27.9
Parent bin: Multi-process regulation
Child terms with annotated genes: Multi-process regulation > G-protein-dependent signalling > G-protein coupled receptor (GPCR) (1); Multi-process regulation > G-protein-dependent signalling > heterotrimeric G-protein complex (10); Multi-process regulation > G-protein-dependent signalling > G-protein signalling regulator (RGS1) (1)
